# Cytoskeleton organisation > plastid movement > WEB1-PMI2 actin filament reorganisation complex > component PMI2

Organism: Aegilops tauschii
Source: MapMan bin assignment (PLAZA 5.0)

Genes assigned to this bin (1):
- AET3Gv20632500

Identifier: 20.5.7.2
Parent bin: Cytoskeleton organisation > plastid movement > WEB1-PMI2 actin filament reorganisation complex
